TRNA-queuosine biosynthesis in Thermosipho atlanticus DSM 15807

Class: tRNA modification. Proteins placed by automatic annotation (unreviewed entries).

Member: tRNA-guanosine(34) preQ1 transglycosylase (EC 2.4.2.29). Genes: tgt (SAMN02745199_0264, A0A1M5R0V1)
  7-aminomethyl-7-carbaguanine + guanosine(34) in tRNA = 7-aminomethyl-7-carbaguanosine(34) in tRNA + guanine [RHEA:24104]
Member: S-adenosylmethionine:tRNA ribosyltransferase-isomerase (EC 2.4.99.17). Genes: queA (SAMN02745199_0816, A0A1M5SDR2)
  7-aminomethyl-7-carbaguanosine(34) in tRNA + S-adenosyl-L-methionine = epoxyqueuosine(34) in tRNA + adenine + L-methionine + 2 H(+) [RHEA:32155]
Member: epoxyqueuosine reductase (EC 1.17.99.6). Genes: queH (SAMN02745199_0082, A0A1M5QQB5)
  epoxyqueuosine(34) in tRNA + AH2 = queuosine(34) in tRNA + A + H2O [RHEA:32159]
